3-deoxy-D-manno-octulosonate biosynthesis in Phocaeicola vulgatus CL09T03C04

Class: Carbohydrate biosynthesis. Proteins placed by automatic annotation (unreviewed entries).

Sub-pathway: 3-deoxy-D-manno-octulosonate from D-ribulose 5-phosphate
Step 2 of 3: 3-deoxy-8-phosphooctulonate synthase (EC 2.5.1.55). Genes: HMPREF1058_02763 (I8ZLD3)
  D-arabinose 5-phosphate + phosphoenolpyruvate + H2O = 3-deoxy-alpha-D-manno-2-octulosonate-8-phosphate + phosphate [RHEA:14053]
